# RNA processing > organelle machinery > RNA modification > C-to-U RNA editing > PPR-type RNA editing factor activities > RNA editing factor (MEF12)

Organism: Tripterygium wilfordii
Source: MapMan bin assignment (PLAZA 5.0)

Genes assigned to this bin (1):
- TWI32G0826

Identifier: 16.11.3.3.4.10
Parent bin: RNA processing > organelle machinery > RNA modification > C-to-U RNA editing > PPR-type RNA editing factor activities
